Biosynthesis of various siderophores - Cronobacter turicensis
KEGG pathway ctu00975
Organism: Cronobacter turicensis (Prokaryotes > Bacteria > Enterobacteria > Cronobacter)
The steps and any description are KEGG's general ones. This genome's genes are matched to them by orthology.
Class: Metabolism > Biosynthesis of other secondary metabolites

## Aerobactin biosynthesis, lysine => aerobactin (module M00918, complete in this genome)
Step 1: L-Lysine => N6-Hydroxy-L-lysine. L-Lysine + Oxygen + NADPH + H+ <=> N6-Hydroxy-L-lysine + NADP+ + H2O (R00448, EC 1.14.13.59). Catalysed by lysine N6-hydroxylase: iucD (Ctu_1p01070).
Step 2: N6-Hydroxy-L-lysine => N6-Acetyl-N6-hydroxy-L-lysine. Acetyl-CoA + N6-Hydroxy-L-lysine <=> CoA + N6-Acetyl-N6-hydroxy-L-lysine (R03168, EC 2.3.1.102). Catalysed by acetyl CoA:N6-hydroxylysine acetyl transferase: iucB (Ctu_1p01050).
Step 3: N6-Acetyl-N6-hydroxy-L-lysine + Citrate => N2-Citryl-N6-acetyl-N6-hydroxy-L-lysine. Citrate + N6-Acetyl-N6-hydroxy-L-lysine + ATP <=> N2-Citryl-N6-acetyl-N6-hydroxy-L-lysine + AMP + Diphosphate (R10090, EC 6.3.2.38). Catalysed by N2-citryl-N6-acetyl-N6-hydroxylysine synthase: iucA (Ctu_1p01040).
Step 4: N2-Citryl-N6-acetyl-N6-hydroxy-L-lysine => Aerobactin. N2-Citryl-N6-acetyl-N6-hydroxy-L-lysine + N6-Acetyl-N6-hydroxy-L-lysine + ATP <=> Aerobactin + AMP + Diphosphate (R10091, EC 6.3.2.39). Catalysed by aerobactin synthase: iucC (Ctu_1p01060).

## Modules complete in this genome
  Aerobactin biosynthesis, lysine => aerobactin (M00918)
